# Lysosome - Molothrus aeneus (bronzed cowbird)
KEGG pathway maen04142
Organism: Molothrus aeneus (bronzed cowbird) (Eukaryotes > Animals > Birds > Passeriformes)
Projected from a reference pathway through KEGG orthologs, so not all of it need apply to this organism.
Only part of this genome's gene assignments is listed here.
Class: Cellular Processes > Transport and catabolism

## Genes
PIKFYVE (136558662): 1-phosphatidylinositol-3-phosphate 5-kinase [K00921; EC 2.7.1.150]
PPT1 (136565831): palmitoyl-protein thioesterase [K01074; EC 3.1.2.22]
NAGPA (136563642): N-acetylglucosamine-1-phosphodiester alpha-N-acetylglucosaminidase [K01125; EC 3.1.4.45]
GALNS (136561441): N-acetylgalactosamine-6-sulfatase [K01132; EC 3.1.6.4]
ARSA (136557347): arylsulfatase A [K01134; EC 3.1.6.8]
IDS (136562593): iduronate 2-sulfatase [K01136; EC 3.1.6.13]
GNS (136556766): N-acetylglucosamine-6-sulfatase [K01137; EC 3.1.6.14]
DNASE2B (136559859): deoxyribonuclease II [K01158; EC 3.1.22.1]
GLA (136562539): alpha-galactosidase [K01189; EC 3.2.1.22]
MANBA (136555479): beta-mannosidase [K01192; EC 3.2.1.25]
GUSB (136565266): beta-glucuronidase [K01195; EC 3.2.1.31]
SPAM1 (136556597): hyaluronoglucosaminidase [K01197; EC 3.2.1.35]
136556848: hyaluronoglucosaminidase [K01197; EC 3.2.1.35]
HYAL2 (136561662): hyaluronoglucosaminidase [K01197; EC 3.2.1.35]
HYAL1 (136561718): hyaluronoglucosaminidase [K01197; EC 3.2.1.35]
HYAL3 (136561843): hyaluronoglucosaminidase [K01197; EC 3.2.1.35]
GALC (136557858): galactosylceramidase [K01202; EC 3.2.1.46]
NAGLU (136567317): alpha-N-acetylglucosaminidase [K01205; EC 3.2.1.50]
FUCA2 (136554705): alpha-L-fucosidase [K01206; EC 3.2.1.51]
FUCA1 (136565969): alpha-L-fucosidase [K01206; EC 3.2.1.51]
IDUA (136568605): L-iduronidase [K01217; EC 3.2.1.76]
CTSC (136569968): cathepsin C [K01275; EC 3.4.14.1]
TPP1 (136571368): tripeptidyl-peptidase I [K01279; EC 3.4.14.9]
CTSB (136555073): cathepsin B [K01363; EC 3.4.22.1]
CTSL (136569196): cathepsin L [K01365; EC 3.4.22.15]
CTSH (136562353): cathepsin H [K01366; EC 3.4.22.16]
136568221: cathepsin S [K01368; EC 3.4.22.27]
LGMN (136557573): legumain [K01369; EC 3.4.22.34]
CTSK (136568367): cathepsin K [K01371; EC 3.4.22.38]
136556820: cathepsin E [K01382; EC 3.4.23.34]
CTSE (136566354): cathepsin E [K01382; EC 3.4.23.34]
SGSH (136566617): N-sulfoglucosamine sulfohydrolase [K01565; EC 3.10.1.1]
ATP6V1H (136564846): V-type H+-transporting ATPase subunit H [K02144]
ATP6V0D2 (136555373): V-type H+-transporting ATPase subunit d [K02146]
ATP6V0D1 (136561094): V-type H+-transporting ATPase subunit d [K02146]
ATP6V1B1 (136556214): V-type H+-transporting ATPase subunit B [K02147]
ATP6V1B2 (136567622): V-type H+-transporting ATPase subunit B [K02147]
ATP6V1C2 (136554880): V-type H+-transporting ATPase subunit C [K02148]
ATP6V1C1 (136565934): V-type H+-transporting ATPase subunit C [K02148]
ATP6V1D (136558067): V-type H+-transporting ATPase subunit D [K02149]
ATP6V1E1 (136556484): V-type H+-transporting ATPase subunit E [K02150]
ATP6V1G3 (136560208): V-type H+-transporting ATPase subunit G [K02152]
ATP6V1G1 (136564806): V-type H+-transporting ATPase subunit G [K02152]
ATP6V0E2 (136559412): V-type H+-transporting ATPase subunit e [K02153]
ATP6V0E1 (136563107): V-type H+-transporting ATPase subunit e [K02153]
ATP6V0A4 (136556464): V-type H+-transporting ATPase subunit a [K02154]
TCIRG1 (136557425): V-type H+-transporting ATPase subunit a [K02154]
ATP6V0A2 (136564290): V-type H+-transporting ATPase subunit a [K02154]
ATP6V0A1 (136567426): V-type H+-transporting ATPase subunit a [K02154]
ATP6V0B (136560275): V-type H+-transporting ATPase 21kDa proteolipid subunit [K03661]
LAMTOR3 (136555484): ragulator complex protein LAMTOR3 [K04370]
CLTB (136562982): clathrin light chain B [K04645]
CLTCL1 (136564512): clathrin heavy chain [K04646]
CLTC (136565103): clathrin heavy chain [K04646]
MCOLN1 (136569998): mucolipin 1 [K04992]
MCOLN2 (136560084): mucolipin 2 [K04993]
CLCN7 (136563594): chloride channel 7 [K05016]
TLR3 (136556027): toll-like receptor 3 [K05401]
PLA2G15 (136561245): lysophospholipase III [K06129; EC 3.1.1.5]
LAMP1 (136553630): lysosomal-associated membrane protein 1/2 [K06528]
LAMP2 (136562433): lysosomal-associated membrane protein 1/2 [K06528]
CD164 (136554023): CD164 antigen [K06546]
IGF2R (136554753): insulin-like growth factor 2 receptor [K06564]
MTOR (136565336): serine/threonine-protein kinase mTOR [K07203; EC 2.7.11.1]
RAB7A (136561699): Ras-related protein Rab-7A [K07897; EC 3.6.5.2]
136557083: ADP-ribosylation factor-like protein 8 [K07955]
ARL8B (136561500): ADP-ribosylation factor-like protein 8 [K07955]
ARL8A (136566281): ADP-ribosylation factor-like protein 8 [K07955]
GNPTAB (136556990): UDP-N-acetylglucosamine-lysosomal-enzyme [K08239; EC 2.7.8.17]
MLST8 (136563375): target of rapamycin complex subunit LST8 [K08266]
BLOC1S4 (136554219): biogenesis of lysosome-related organelles complex 1 subunit 4 [K08366]
STX17 (136563473): syntaxin 17 [K08491]
SNAP29 (136564403): synaptosomal-associated protein 29 [K08509]
VAMP8 (136567726): vesicle-associated membrane protein 8 [K08512]
VAMP7 (136562459): vesicle-associated membrane protein 7 [K08515]
CTSZ (136563778): cathepsin X [K08568; EC 3.4.18.1]
MITF (136561617): microphthalmia-associated transcription factor [K09455]
GNPTG (136563409): N-acetylglucosamine-1-phosphate transferase, gamma subunit [K10087]
HGSNAT (136555443): heparan-alpha-glucosaminide N-acetyltransferase [K10532; EC 2.3.1.78]
AP2A2 (136558462): AP-2 complex subunit alpha [K11824]
AP2B1 (136564898): AP-2 complex subunit beta-1 [K11825]
AP2M1 (136560471): AP-2 complex subunit mu-1 [K11826]
AP2S1 (136570981): AP-2 complex subunit sigma-1 [K11827]
SLC17A5 (136554111): MFS transporter, ACS family, solute carrier family 17 (sodium-dependent inorganic phosphate cotransporter), member 5 [K12301]
ENTPD4 (136567635): ectonucleoside triphosphate diphosphohydrolase 4 [K12305; EC 3.6.1.6]
GLB1 (136560330): beta-galactosidase [K12309; EC 3.2.1.23]
CTBS (136560205): di-N-acetylchitobiase [K12310; EC 3.2.1.-]
136563253: lysosomal alpha-glucosidase [K12316; EC 3.2.1.20]
GAA (136566609): lysosomal alpha-glucosidase [K12316; EC 3.2.1.20]
SLC11A1 (136558695): natural resistance-associated macrophage protein 1 [K12347]
ASAH1 (136555574): acid ceramidase [K12348; EC 3.5.1.23]
SMPD1 (136553819): sphingomyelin phosphodiesterase [K12350; EC 3.1.4.12]
CLN6 (136562002): ceroid-lipofuscinosis neuronal protein 6 [K12359]
CLN8 (136554911): ceroid-lipofuscinosis neuronal protein 8 [K12360]
GM2A (136563106): ganglioside GM2 activator [K12383]
SCARB2 (136556278): lysosome membrane protein 2 [K12384]
CTNS (136565120): cystinosin [K12386]
CLN5 (136553497): ceroid-lipofuscinosis neuronal protein 5 [K12390]
AP1G1 (136561031): AP-1 complex subunit gamma-1 [K12391]
AP1B1 (136564423): AP-1 complex subunit beta-1 [K12392]
AP1S2 (136553685): AP-1 complex subunit sigma 1/2 [K12394]
AP1S1 (136570244): AP-1 complex subunit sigma 1/2 [K12394]
AP1S3 (136560837): AP-1 complex subunit sigma-3 [K12395]
AP3D1 (136566824): AP-3 complex subunit delta [K12396]
AP3B2 (136562023): AP-3 complex subunit beta [K12397]
AP3B1 (136568651): AP-3 complex subunit beta [K12397]
AP3S2 (136562061): AP-3 complex subunit sigma [K12399]
AP3S1 (136568707): AP-3 complex subunit sigma [K12399]
AP4E1 (136562017): AP-4 complex subunit epsilon-1 [K12400]
AP4B1 (136566135): AP-4 complex subunit beta-1 [K12401]
AP4S1 (136558450): AP-4 complex subunit sigma-1 [K12403]
GGA1 (136556686): ADP-ribosylation factor-binding protein GGA [K12404]
GGA2 (136563670): ADP-ribosylation factor-binding protein GGA [K12404]
GGA3 (136566442): ADP-ribosylation factor-binding protein GGA [K12404]
CTSA (136563843): cathepsin A (carboxypeptidase C) [K13289; EC 3.4.16.5]
TPCN2 (136557717): two pore calcium channel protein 2 [K14077]
136563026: solute carrier family 36 (proton-coupled amino acid transporter) [K14209]
SLC36A4 (136570041): solute carrier family 36 (proton-coupled amino acid transporter) [K14209]
ACP5 (136570054): tartrate-resistant acid phosphatase type 5 [K14379; EC 3.1.3.2]
SLC15A4 (136564374): solute carrier family 15 (peptide/histidine transporter), member 3/4 [K14638]
SLC38A9 (136568699): solute carrier family 38 (sodium-coupled neutral amino acid transporter), member 9 [K14995]
SLC29A1 (136554541): solute carrier family 29 (equilibrative nucleoside transporter), member 1/2/3 [K15014]
SLC29A3 (136559713): solute carrier family 29 (equilibrative nucleoside transporter), member 1/2/3 [K15014]
136562678: Ras-related GTP-binding protein A/B [K16185]
RRAGD (136555009): Ras-related GTP-binding protein C/D [K16186]
RRAGC (136565974): Ras-related GTP-binding protein C/D [K16186]
BLOC1S2 (136559370): biogenesis of lysosome-related organelles complex 1 subunit 2 [K16750]
TPCN1 (136564241): two pore calcium channel protein 1 [K16896]
VPS26A (136559503): vacuolar protein sorting-associated protein 26A/B [K18466]
VPS26B (136565680): vacuolar protein sorting-associated protein 26A/B [K18466]
VPS29 (136564232): vacuolar protein sorting-associated protein 29 [K18467]
VPS35 (136561227): vacuolar protein sorting-associated protein 35 [K18468]
AP5Z1 (136563313): AP-5 complex subunit zeta-1 [K19025]
ZFYVE26 (136557951): zinc finger FYVE domain-containing protein 26 [K19027]
LITAF (136563482): lipopolysaccharide-induced tumor necrosis factor-alpha factor [K19363]
OSBPL2 (136563774): oxysterol-binding protein-related protein 1/2 [K20174]
OSBPL1A (136564478): oxysterol-binding protein-related protein 1/2 [K20174]
VPS11 (136565724): vacuolar protein sorting-associated protein 11 [K20179]
VPS16 (136555808): vacuolar protein sorting-associated protein 16 [K20180]
VPS18 (136558101): vacuolar protein sorting-associated protein 18 [K20181]
VPS33A (136564277): vacuolar protein sorting-associated protein 33A [K20182]
VPS39 (136557844): Vam6/Vps39-like protein vacuolar protein sorting-associated protein 39 [K20183]
VPS41 (136561163): vacuolar protein sorting-associated protein 41 [K20184]
BLOC1S1 (136568016): biogenesis of lysosome-related organelles complex 1 subunit 1 [K20185]
BLOC1S6 (136562373): biogenesis of lysosome-related organelles complex 1 subunit 6 [K20188]
DTNBP1 (136561757): dysbindin [K20189]
LAMTOR1 (136568561): ragulator complex protein LAMTOR1 [K20397]
LAMTOR2 (136568266): ragulator complex protein LAMTOR2 [K20398]
LAMTOR4 (136569937): ragulator complex protein LAMTOR4 [K20399]
136563930: DEP domain-containing mTOR-interacting protein [K20402]
DEPTOR (136566538): DEP domain-containing mTOR-interacting protein [K20402]
TTI1 (136564056): TELO2-interacting protein 1 [K20403]
OSBPL6 (136559051): oxysterol-binding protein-related protein 3/6/7 [K20463]
OSBPL3 (136559459): oxysterol-binding protein-related protein 3/6/7 [K20463]
OSBPL7 (136567304): oxysterol-binding protein-related protein 3/6/7 [K20463]
OSBPL5 (136557649): oxysterol-binding protein-related protein 5 [K20464]
KXD1 (136566962): KxDL motif-containing protein 1 [K20818]
BORCS6 (136554296): BLOC-1 related complex subunit 6 [K20820]
BORCS7 (136559327): BLOC-1 related complex subunit 7 [K20821]
FIG4 (136554822): phosphatidylinositol 3,5-bisphosphate 5-phosphatase [K22913; EC 3.1.3.-]
PLEKHM1 (136567319): pleckstrin homology domain-containing family M member 1 [K23282]
OSTM1 (136554834): osteopetrosis-associated transmembrane protein 1 (chloride channel 7 beta subunit) [K23863]
DMXL2 (136562181): rabconnectin-3a [K24155]
DMXL1 (136568649): rabconnectin-3a [K24155]
ROGDI (136563549): protein rogdi [K24628]
WDR7 (136569542): rabconnectin-3b [K24738]
NCOA7 (136554779): nuclear receptor coactivator 7 [K25442]
GPR155 (136559013): lysosomal cholesterol signaling protein [K28455]
